Organism: Brassica oleracea
Source: MapMan bin assignment (PLAZA 5.0)

Regulatory protein (7):
BolC1t01395H, BolC3t20573H, BolC3t20599H, BolC5t31926H, BolC5t32578H, BolC7t43273H, BolC7t45586H

Regulatory factor (3):
BolC5t30270H, BolC8t47260H, BolC8t49402H

Regulatory protein (2):
BolC7t42087H, BolC3t19859H

Regulatory protein (2):
BolC3t19765H BolC5t31451H

LSD-interacting regulatory protein (2):
BolC2t06540H, BolC9t59228H

Suppressor (2):
BolC9t55809H, BolC2t10881H

Vacuole-mediated (25):
BolC1t00556H, BolC2t09651H, BolC9t54488H, BolC9t54475H, BolC5t33140H, BolC3t18464H, BolC9t60005H, BolC6t38156H, BolC2t06141H, BolC8t52657H, BolC5t31121H, BolC4t24435H, BolC1t00345H, BolC8t49670H, BolC5t31123H, BolC2t12394H, BolC7t42813H, BolC6t40337H, BolC6t40341H, BolC1t01983H, BolC6t40339H, BolC6t40340H, BolC8t51414H, BolC1t04357H, BolC8t51993H

Suppressor (5):
BolC2t12227H, BolC3t12900H, BolC3t18772H, BolC8t52506H, BolC9t59690H

BON-interacting co-suppressor (6):
BolC3t15376H BolC4t28680H BolC8t51187H BolC4t22291H BolC2t09817H BolC4t24700H

Suppressor protein kinase (2):
BolC4t22212H, BolC4t28630H

Regulatory factor (8):
BolC6t35236H, BolC3t19881H, BolC8t50909H, BolC5t31581H, BolC6t38459H, BolC9t58262H, BolC7t43129H, BolC7t42063H

CPR5-CKI signalling pathway (8):
BolC1t05388H BolC5t34409H BolC2t06151H BolC9t59973H BolC3t16694H BolC3t18387H BolC3t12760H BolC6t37597H

MapMan bin: Multi-process regulation > Programmed Cell Death (PCD) system
Identifier: 27.2
Parent bin: Multi-process regulation
Child terms with annotated genes: Multi-process regulation > Programmed Cell Death (PCD) system > PCD regulatory protein (LSD/LOL) (7); Multi-process regulation > Programmed Cell Death (PCD) system > PCD regulatory factor (ILP) (3); Multi-process regulation > Programmed Cell Death (PCD) system > PCD regulatory protein (CAD1) (2); Multi-process regulation > Programmed Cell Death (PCD) system > PCD regulatory protein (NSL1) (2); Multi-process regulation > Programmed Cell Death (PCD) system > LSD-interacting PCD regulatory protein (GILP) (2); Multi-process regulation > Programmed Cell Death (PCD) system > PCD suppressor (BI-1) (2); Multi-process regulation > Programmed Cell Death (PCD) system > vacuole-mediated cell death (25); Multi-process regulation > Programmed Cell Death (PCD) system > PCD suppressor (BON) (5); Multi-process regulation > Programmed Cell Death (PCD) system > BON-interacting PCD co-suppressor (BAP) (6); Multi-process regulation > Programmed Cell Death (PCD) system > PCD suppressor protein kinase (ADI3) (2); Multi-process regulation > Programmed Cell Death (PCD) system > PCD regulatory factor (PDCD5) (8); Multi-process regulation > Programmed Cell Death (PCD) system > CPR5-CKI signalling pathway (8)
